Organism: Sutterella parvirubra YIT 11816
Category: Metabolic
Propagated by homology from PW000794

Description:
The creation of L-proline in E. coli starts with L-glutamic acid being phosphorylated through an ATP driven glutamate 5-kinase resulting in a L-glutamic acid 5-phosphate. This compound is then reduced through an NADPH driven gamma glutamyl phosphate reductase resulting in the release of a phosphate, an NADP and a L-glutamic gamma-semialdehyde. L-glutamic gamma-semialdehyde is dehydrated spontaneously, resulting in a release of water,hydrogen ion and 1-Pyrroline-5-carboxylic acid. The latter compound is reduced by an NADPH driven pyrroline-5-carboxylate reductase which is then reduced to L-proline. L-proline works as a repressor of the pyrroline-5-carboxylate reductase enzyme and glutamate 5-kinase. Three genetic loci, proA, proB and proC control the biosynthesis of L-proline in E. coli.The pathway begins with a reaction that is catalyzed by γ-glutamyl kinase, which is encoded by proB. Next, NADPH-dependent reduction of γ-glutamyl phosphate to glutamate-5-semialdehyde, occurs through catalyzation by glutamate-5-semialdehyde dehydrogenase, encoded by proA. Following this, both enzymes join together in a multimeric bi-functional enzyme complex called γ-glutamyl kinase-GP-reductase multienzyme complex. This formation is thought to protect the highly labile glutamyl phosphate from the antagonistic nucleophilic and aqueous environment found in the cell. Finally, NADPH-dependent pyrroline-5-carboxylate reductase encoded by proC catalyzes the reduction of pyrroline 5-carboxylate into L-proline. Proline is metabolized in E. coli by returning to the form of L-glutamate, which is then degraded to α-ketoglutarate,which serves as an intermediary of the TCA cycle. Interestingly enough, L-glutamate, the obligate intermediate of the proline degradation pathway, is not able to serve as an outright source of carbon and energy for E. coli, because the rate at which glutamate transport supplies exogenous glutamate is not adequate. The process by which proline is turned into L-glutamate starts with L-proline interacting with ubiquinone through a bifunctional protein putA resulting in an ubiquinol, a hydrogen ion and a 1-pyrroline-5-carboxylic acid. The latter compound is then hydrated spontaneously resulting in a L-glutamic gamma-semialdehyde. This compound is then processed by interacting with water through an NAD driven bifunctional protein putA resulting in a hydrogen ion, NADH and L-glutamic acid.

Reactions among these elements:
1. L-Glutamic acid 5-phosphate + Hydrogen Ion + NADPH => L-Glutamic γ-semialdehyde + NADP + Phosphate; catalyst: glutamate-5-semialdehyde dehydrogenase
2. L-Glutamic γ-semialdehyde <=> 1-Pyrroline-5-carboxylic acid
3. 1-Pyrroline-5-carboxylic acid + Hydrogen Ion + NADPH => NADP + L-Proline; catalyst: pyrroline-5-carboxylate reductase, Pyrroline-5-carboxylate reductase

Proteins:
Pyrroline-5-carboxylate reductase; Aldehyde dehydrogenase B; Glutamate 5-kinase; Glutamate/aspartate transport system permease protein gltK

Genes in the diagram:
HMPREF9440_01339, proC, HMPREF9440_01526, proB, HMPREF9440_01460, HMPREF9440_01459, HMPREF9440_01458, HMPREF9440_01457

Compounds and other labels in the diagram:
1-Pyrroline-5-carboxylic acid; Adenosine diphosphate; Adenosine triphosphate; Aspartate; Hydrogen Ion; L-Glutamic acid; L-Glutamic acid 5-phosphate; L-Glutamic γ-semialdehyde; L-Proline; NAD; NADH; NADP; NADPH; Phosphate; Protein; Ubiquinol-1; Ubiquinone-1; Water

Pathway: Proline Metabolism (PW394147)